XMP biosynthesis via de novo pathway in Flavivirga aquatica

Class: Purine metabolism. Proteins placed by automatic annotation (unreviewed entries).

Sub-pathway: XMP from IMP
Step 1 of 1: IMP dehydrogenase (EC 1.1.1.205). Genes: guaB (A8C32_01065, A0A1E5TBY2)
  IMP + NAD(+) + H2O = XMP + NADH + H(+) [RHEA:11708]
